UDP-alpha-D-xylose biosynthesis in Jiulongibacter sediminis

Class: Nucleotide-sugar biosynthesis. Proteins placed by automatic annotation (unreviewed entries).

Other members. Genes: AFM12_03455 (A0A0P7BYT3)
